EMBL GEMs Sporomusa sphaeroides DSM 2875: Pentose phosphate pathway
Organism: Sporomusa sphaeroides DSM 2875
8 reactions and 9 genes.
The model file names no subsystems; reactions are grouped by the subsystem or pathway that their identifiers have in BiGG, VMH, KEGG or MetaCyc, so a group may be only a fragment of its pathway.

1. Ribose-5-phosphate isomerase, EC 5.3.1.6
   Alpha-D-Ribose 5-phosphate <-> D-Ribulose 5-phosphate  (cytosol)
   Genes: rpiB [WP_075757091_1]

2. Ribulose 5-phosphate 3-epimerase, EC 5.1.3.1
   D-Ribulose 5-phosphate <-> D-Xylulose 5-phosphate  (cytosol)
   Genes: rpe [WP_075755662_1]

3. Transketolase, EC 2.2.1.1
   Alpha-D-Ribose 5-phosphate + D-Xylulose 5-phosphate <-> Glyceraldehyde 3-phosphate + Sedoheptulose 7-phosphate  (cytosol)
   Genes: SPSPH_RS15265 [WP_075757373_1] and SPSPH_RS15260 [WP_075757374_1]

4. Transaldolase, EC 2.2.1.2
   Glyceraldehyde 3-phosphate + Sedoheptulose 7-phosphate <-> D-Erythrose 4-phosphate + D-Fructose 6-phosphate  (cytosol)
   Genes: fsa [WP_075752494_1]

5. Sedoheptulose 1,7-bisphosphate D-glyceraldehyde-3-phosphate-lyase, EC 4.1.2.13
   Sedoheptulose 1,7-bisphosphate <-> Dihydroxyacetone phosphate + D-Erythrose 4-phosphate  (cytosol)
   Genes: SPSPH_RS19890 [WP_075757619_1]

6. Transketolase, EC 2.2.1.1
   D-Erythrose 4-phosphate + D-Xylulose 5-phosphate <-> D-Fructose 6-phosphate + Glyceraldehyde 3-phosphate  (cytosol)
   Genes: SPSPH_RS15265 [WP_075757373_1] and SPSPH_RS15260 [WP_075757374_1]

7. Phosphofructokinase (s7p), EC 2.7.1.11
   ATP + Sedoheptulose 7-phosphate -> ADP + H+ + Sedoheptulose 1,7-bisphosphate  (cytosol)
   Genes: SPSPH_RS02185 [WP_075752784_1] or WP_083945511.1

8. Sedoheptulose-bisphosphatase, EC 3.1.3.37
   H2O + Sedoheptulose 1,7-bisphosphate -> Phosphate + Sedoheptulose 7-phosphate  (cytosol)
   Genes: glpX [WP_075752496_1]